# RNA degradation - Clostridium saccharobutylicum
KEGG pathway csb03018
Organism: Clostridium saccharobutylicum (Prokaryotes > Bacteria > Clostridia > Clostridium)
Projected from a reference pathway through KEGG orthologs, so not all of it need apply to this organism.
Class: Genetic Information Processing > Folding, sorting and degradation

Genes
  eno (CLSA_c40370): enolase Eno [K01689; EC 4.2.1.11]
  pnp (CLSA_c14470): polyribonucleotide nucleotidyltransferase Pnp [K00962; EC 2.7.7.8]
  rnr (CLSA_c40350): ribonuclease R [K12573; EC 3.1.13.1]
  dbpA (CLSA_c17630): ATP-dependent RNA helicase DbpA [K05592; EC 5.6.2.7]
  cshA1 (CLSA_c23640): DEAD-box ATP-dependent RNA helicase CshA [K05592; EC 5.6.2.7]
  cshA2 (CLSA_c44660): DEAD-box ATP-dependent RNA helicase CshA [K05592; EC 5.6.2.7]
  recQ1 (CLSA_c07400): ATP-dependent DNA helicase RecQ [K03654; EC 5.6.2.4]
  recQ2 (CLSA_c17650): ATP-dependent DNA helicase RecQ [K03654; EC 5.6.2.4]
  rho (CLSA_c04960): transcription termination factor Rho [K03628]
  rny (CLSA_c14560): ribonuclease Y [K18682; EC 3.1.-.-]
  rnjA1 (CLSA_c13320): ribonuclease J 1 [K12574; EC 3.1.-.-]
  rnjA2 (CLSA_c22750): ribonuclease J 1 [K12574; EC 3.1.-.-]
  rnjA3 (CLSA_c38470): ribonuclease J 1 [K12574; EC 3.1.-.-]
  pfkA (CLSA_c42910): 6-phosphofructokinase PfkA [K00850; EC 2.7.1.11]
  dnaK1 (CLSA_c06650): chaperone protein DnaK [K04043]
  dnaK2 (CLSA_c06660): chaperone protein DnaK [K04043]
  dnaK3 (CLSA_c06680): chaperone protein DnaK [K04043]
  dnaK4 (CLSA_c10850): chaperone protein DnaK [K04043]
  groS (CLSA_c03660): 10 kDa chaperonin [K04077; EC 5.6.1.7]
  hfq (CLSA_c22480): protein Hfq [K03666]
